AGORA2 Bacteroides thetaiotaomicron VPI 5482: CoA synthesis
Organism: Bacteroides thetaiotaomicron VPI 5482
11 reactions and 9 genes.

reaction | equation | compartment | EC | gene rule | PMID
acyl-carrier protein synthase | apoprotein + CoA → acyl carrier protein + H+ + adenosine 3,5-bismonophosphate(4-) | cytosol | 2.7.8.7 | - | -
3-methyl-2-oxobutanoate hydroxymethyltransferase | 3-methyl-2-oxobutanoate + H2O + 5,10-Methylenetetrahydrofolate → 2-Dehydropantoate + 5,6,7,8-Tetrahydrofolate | cytosol | 2.1.2.11 | 226186.12.713.peg | -
2-dehydropantoate 2-reductase | 2-Dehydropantoate + H+ + NADPH → NADP+ + (R)-Pantoate | cytosol | 1.1.1.169 | 226186.12.3181.peg | -
pantothenate synthase | beta-alanine + ATP + (R)-Pantoate → AMP + H+ + (R)-Pantothenate + Diphosphate | cytosol | 6.3.2.1 | 226186.12.4384.peg | -
Pantothenate Kinase | ATP + (R)-Pantothenate → D-4-Phosphopantothenate + ADP + H+ | cytosol | 2.7.1.33 | 226186.12.4443_9.peg | -
Phosphopantothenate-Cysteine Ligase | D-4-Phosphopantothenate + ATP + L-cysteine → N-((R)-4-Phosphopantothenoyl)-L-cysteine + AMP + H+ + Diphosphate | cytosol | 6.3.2.-, 6.3.2.5 | 6666666.58896.peg.1449 | -
Phosphopantothenoylcysteine Decarboxylase | N-((R)-4-Phosphopantothenoyl)-L-cysteine + H+ → CO2 + Pantetheine 4-phosphate | cytosol | 4.1.1.36 | 226186.12.1396.peg | -
Phosphopantetheine Adenylyltransferase (Ec 2.7.7.3) | ATP + H+ + Pantetheine 4-phosphate → Dephospho-CoA + Diphosphate | cytosol | - | 226186.12.3076_16.peg or 226186.12.3087_15.peg | -
Dephospho Coenzyme A Kinase | ATP + Dephospho-CoA → ADP + CoA + H+ | cytosol | 2.7.1.24 | 226186.12.4674_12.peg | -
ATP:Pantothenate 4-Phosphotransferase | ATP + pantetheine ⇌ ADP + H+ + Pantetheine 4-phosphate | cytosol | 2.7.1.33 | 226186.12.4443_9.peg | -
(R)-4-Phosphopantothenate:L-Cysteine Ligase Ec:6.3.2.5 | D-4-Phosphopantothenate + CTP + L-cysteine → N-((R)-4-Phosphopantothenoyl)-L-cysteine + CMP + H+ + Diphosphate | cytosol | 6.3.2.5 | 226186.12.1396.peg | -

Genes: 226186.12.4674_12.peg, 226186.12.3181.peg, 226186.12.713.peg, 226186.12.4384.peg, 226186.12.4443_9.peg, 226186.12.1396.peg, 6666666.58896.peg.1449, 226186.12.3076_16.peg, 226186.12.3087_15.peg